# Nutrient uptake > nitrogen assimilation > nitrate uptake system > transcriptional repressor (NIGT)

Organism: Arabidopsis thaliana
Source: MapMan bin assignment (PLAZA 5.0)

Genes assigned to this bin (4):
- AT1G25550 (myb-like transcription factor family protein)
- AT3G25790 (myb-like transcription factor family protein)
- AT1G68670 (myb-like transcription factor family protein)
- HRS1

Identifier: 25.1.2.3
Parent bin: Nutrient uptake > nitrogen assimilation > nitrate uptake system
